Organism: Tarenaya hassleriana
Source: MapMan bin assignment (PLAZA 5.0)

Genes assigned to this bin (4):
THA.LOC104800433, THA.LOC104809506, THA.LOC104813558, THA.LOC104812519

MapMan bin: Protein homeostasis > protein quality control > ER Quality Control (ERQC) machinery > BiP chaperone system > ERdj3B-BiP-SDF2 chaperone complex > chaperone component BiP
Identifier: 19.1.1.2.1.1
Parent bin: Protein homeostasis > protein quality control > ER Quality Control (ERQC) machinery > BiP chaperone system > ERdj3B-BiP-SDF2 chaperone complex
